A KEGG organism pathway
Organism: Paralichthys olivaceus (Japanese flounder) (Eukaryotes > Animals > Fishes > other Teleostei)
Derived from the reference map by orthology, which does not show that the pathway is active here.

Interactions and regulation (reference wiring, genes placed by orthology)
  ncbp1 binds ncbp2 and upf1/109647518 [UPF1].
  nudt21 binds cpsf6/cpsf7.
  clp1 binds pcf11.
  The complex of fip1l1a/fip1l1b + cpsf3 + cpsf2 + cpsf1 + cpsf4 binds the complex of 109647224 [PFS2] + wdr82 + ppp1cc group (ppp1cc, ppp1caa, ppp1cb, ppp1cab, 109637688 [PPP1C]) + ssu72.
  nxf1a binds nxt2.
  sympk binds the complex of cstf1 + cstf2 + cstf3.
  msi1b group (msi1b, dazap1, 109628819 [MSI], 109629300 [MSI], 109630001 [MSI]) binds pabpc4 group (pabpc4, pabpc1a, pabpc1b, 109635136 [PABPC]).
  etf1a binds the complex of upf1/109647518 [UPF1] + upf2 + upf3b/upf3a.
  The complex of upf1/109647518 [UPF1] + upf2 + upf3b/upf3a binds gspt1/gspt1l.
  gspt1/gspt1l binds pabpc4 group.
  smg1 binds ppp2cab group (ppp2cab, ppp2r1bb, ppp2r2d, ppp2r2aa, ppp2r2ca, ppp2r2ab, ppp2r3c, ppp2r3a, ppp2r3b, ppp2r5ca, ppp2r5cb, ppp2r5b, ppp2r5a, ppp2r5eb, ppp2r5d, 109643848 [PPP2C], 109628220 [PPP2R2], 109642285 [PPP2R2]) and smg7.
  smg1 activates upf1/109647518 [UPF1] by phosphorylation and binding.
  smg7 binds smg5 and upf1/109647518 [UPF1].
  smg5 binds upf1/109647518 [UPF1].
  ppp2cab group binds smg5 and smg6.
  smg6 binds upf1/109647518 [UPF1].
  hbs1l binds pelo.

Genes
  rnmt (109642502): mRNA cap guanine-N7 methyltransferase [K00565; EC 2.1.1.56]
  etf1a (109627334): eukaryotic peptide chain release factor subunit 1 [K03265]
  gspt1 (109627025): eukaryotic peptide chain release factor GTP-binding subunit ERF3A [K03267]
  gspt1l (109640374): eukaryotic peptide chain release factor GTP-binding subunit ERF3A-like isoform X1 [K03267]
  ppp2r1bb (109630286): serine/threonine-protein phosphatase 2A 65 kDa regulatory subunit A beta isoform [K03456]
  109628220: serine/threonine-protein phosphatase 2A 55 kDa regulatory subunit B beta isoform isoform X1 [K04354]
  ppp2r2d (109633753): serine/threonine-protein phosphatase 2A 55 kDa regulatory subunit B delta isoform [K04354]
  ppp2r2aa (109633797): serine/threonine-protein phosphatase 2A 55 kDa regulatory subunit B alpha isoform [K04354]
  ppp2r2ca (109637733): serine/threonine-protein phosphatase 2A 55 kDa regulatory subunit B gamma isoform-like [K04354]
  ppp2r2ab (109641644): serine/threonine-protein phosphatase 2A 55 kDa regulatory subunit B alpha isoform-like [K04354]
  109642285: serine/threonine-protein phosphatase 2A 55 kDa regulatory subunit B beta isoform isoform X1 [K04354]
  ppp2cab (109628717): serine/threonine-protein phosphatase 2A catalytic subunit alpha isoform [K04382; EC 3.1.3.16]
  109643848: serine/threonine-protein phosphatase 2A catalytic subunit alpha isoform-like [K04382; EC 3.1.3.16]
  sympk (109637406): symplekin [K06100]
  ppp1cc (109633727): serine/threonine-protein phosphatase PP1-gamma catalytic subunit [K06269; EC 3.1.3.16]
  ppp1caa (109634244): serine/threonine-protein phosphatase alpha-2 isoform-like [K06269; EC 3.1.3.16]
  ppp1cb (109636476): serine/threonine-protein phosphatase PP1-beta catalytic subunit [K06269; EC 3.1.3.16]
  109637688: serine/threonine-protein phosphatase PP1-beta catalytic subunit [K06269; EC 3.1.3.16]
  ppp1cab (109640700): serine/threonine-protein phosphatase alpha-2 isoform-like [K06269; EC 3.1.3.16]
  pelo (109640699): protein pelota homolog [K06965]
  smg1 (109639465): serine/threonine-protein kinase SMG1 [K08873; EC 2.7.11.1]
  smg6 (109635825): telomerase-binding protein EST1A [K11124; EC 3.1.-.-]
  smg5 (109643190): protein SMG5 [K11125]
  ppp2r3c (109627926): serine/threonine-protein phosphatase 2A regulatory subunit B'' subunit gamma [K11583]
  ppp2r3a (109636448): serine/threonine-protein phosphatase 2A regulatory subunit B'' subunit alpha isoform X1 [K11583]
  ppp2r3b (109637995): serine/threonine-protein phosphatase 2A regulatory subunit B'' subunit beta-like isoform X1 [K11583]
  ppp2r5ca (109628107): serine/threonine-protein phosphatase 2A 56 kDa regulatory subunit gamma isoform isoform X1 [K11584]
  ppp2r5cb (109632499): serine/threonine-protein phosphatase 2A 56 kDa regulatory subunit gamma isoform-like isoform X1 [K11584]
  ppp2r5b (109634925): serine/threonine-protein phosphatase 2A 56 kDa regulatory subunit beta isoform [K11584]
  ppp2r5a (109636067): serine/threonine-protein phosphatase 2A 56 kDa regulatory subunit alpha isoform [K11584]
  ppp2r5eb (109643033): serine/threonine-protein phosphatase 2A 56 kDa regulatory subunit epsilon isoform isoform X1 [K11584]
  ppp2r5d (109646534): serine/threonine-protein phosphatase 2A 56 kDa regulatory subunit delta isoform-like [K11584]
  acin1a (109640428): apoptotic chromatin condensation inducer in the nucleus [K12875]
  acin1b (109643374): apoptotic chromatin condensation inducer in the nucleus-like [K12875]
  rbm8a (109642013): RNA-binding protein 8A isoform X1 [K12876]
  magoh (109625767): protein mago nashi homolog [K12877]
  109627572: THO complex subunit 4-like [K12881]
  alyref (109639522): THO complex subunit 4 [K12881]
  ncbp1 (109640016): nuclear cap-binding protein subunit 1 isoform X1 [K12882]
  ncbp2 (109636573): nuclear cap-binding protein subunit 2 [K12883]
  eif4a3 (109646967): eukaryotic initiation factor 4A-III [K13025; EC 5.6.2.7]
  taf15 (109634518): RNA-binding protein FUS [K13098]
  fus (109643360): RNA-binding protein FUS [K13098]
  pnn (109628186): pinin [K13114]
  pabpc4 (109628054): polyadenylate-binding protein 4 [K13126]
  pabpc1a (109632165): polyadenylate-binding protein 1-like [K13126]
  109635136: embryonic polyadenylate-binding protein A-like isoform X1 [K13126]
  pabpc1b (109638836): polyadenylate-binding protein 1 [K13126]
  srrm1 (109628092): serine/arginine repetitive matrix protein 1 isoform X1 [K13171]
  nxf1a (109640031): nuclear RNA export factor 1 isoform X1 [K14284]
  nxt2 (109647530): NTF2-related export protein 2-like [K14285]
  pym1 (109640636): partner of Y14 and mago [K14294]
  casc3 (109645732): protein CASC3 [K14323]
  sap18 (109640544): histone deacetylase complex subunit SAP18 [K14324]
  109627152: RNA-binding protein with serine-rich domain 1-like [K14325]
  rnps1 (109638748): RNA-binding protein with serine-rich domain 1 isoform X1 [K14325]
  upf1 (109636613): regulator of nonsense transcripts 1 isoform X1 [K14326; EC 5.6.2.5, 5.6.2.3]
  109647518: regulator of nonsense transcripts 1-like [K14326; EC 5.6.2.5, 5.6.2.3]
  upf2 (109640715): regulator of nonsense transcripts 2 isoform X1 [K14327]
  upf3b (109626400): regulator of nonsense transcripts 3B [K14328]
  upf3a (109637947): regulator of nonsense transcripts 3A [K14328]
  109626699: poly(A) polymerase alpha-like [K14376; EC 2.7.7.19]
  papolg (109634642): poly(A) polymerase gamma isoform X1 [K14376; EC 2.7.7.19]
  pabpn1l (109624715): embryonic polyadenylate-binding protein 2 isoform X1 [K14396]
  pabpn1 (109629749): polyadenylate-binding protein 2 isoform X1 [K14396]
  nudt21 (109636930): cleavage and polyadenylation specificity factor subunit 5 [K14397]
  cpsf6 (109632822): cleavage and polyadenylation specificity factor subunit 6 isoform X1 [K14398]
  cpsf7 (109636903): cleavage and polyadenylation specificity factor subunit 7 [K14398]
  clp1 (109625289): polyribonucleotide 5'-hydroxyl-kinase Clp1 [K14399; EC 2.7.1.78]
  pcf11 (109646498): pre-mRNA cleavage complex 2 protein Pcf11-like [K14400]
  cpsf1 (109631766): cleavage and polyadenylation specificity factor subunit 1 [K14401]
  cpsf2 (109636095): cleavage and polyadenylation specificity factor subunit 2 [K14402]
  cpsf3 (109628010): cleavage and polyadenylation specificity factor subunit 3 isoform X1 [K14403; EC 3.1.27.-]
  cpsf3 (109645546): cleavage and polyadenylation specificity factor subunit 3-like [K14403; EC 3.1.27.-]
  cpsf4 (109641547): cleavage and polyadenylation specificity factor subunit 4 [K14404]
  fip1l1a (109625380): pre-mRNA 3'-end-processing factor FIP1 [K14405]
  fip1l1b (109637866): pre-mRNA 3'-end-processing factor FIP1-like isoform X1 [K14405]
  cstf1 (109629294): cleavage stimulation factor subunit 1 [K14406]
  cstf2 (109625646): cleavage stimulation factor subunit 2 [K14407]
  cstf3 (109636902): cleavage stimulation factor subunit 3 [K14408]
  smg7 (109644724): protein SMG7 [K14409]
  109628819: RNA-binding protein Musashi homolog 2 isoform X1 [K14411]
  109629300: RNA-binding protein Musashi homolog 1-like [K14411]
  109630001: RNA-binding protein Musashi homolog 2-like isoform X1 [K14411]
  msi1b (109633766): RNA-binding protein Musashi homolog 1 isoform X1 [K14411]
  dazap1 (109636706): DAZ-associated protein 1 isoform X1 [K14411]
  hbs1l (109632465): HBS1-like protein isoform X1 [K14416]
  wdr82 (109638642): WD repeat-containing protein 82 [K14962]
  109647224: pre-mRNA 3' end processing protein WDR33-like [K15542]
  ssu72 (109645467): RNA polymerase II subunit A C-terminal domain phosphatase SSU72 [K15544; EC 3.1.3.16]
  109629153: ATP-dependent RNA helicase DDX19B [K18655; EC 5.6.2.7]
  ddx19a (109641929): ATP-dependent RNA helicase DDX19A-like [K18655; EC 5.6.2.7]
  gle1 (109645578): nucleoporin GLE1 [K18723]
  tardbpa (109630803): TAR DNA-binding protein 43 isoform X1 [K23600]
  tardbpb (109638570): TAR DNA-binding protein 43-like isoform X1 [K23600]

This pathway is mRNA surveillance pathway - Paralichthys olivaceus (Japanese flounder).
KEGG pathway pov03015
Class: Genetic Information Processing > Translation
